Glycolysis in Boudabousia liubingyangii

Class: Carbohydrate degradation. Proteins placed by automatic annotation (unreviewed entries).

Sub-pathway: D-glyceraldehyde 3-phosphate and glycerone phosphate from D-glucose
Step 2 of 4: glucose-6-phosphate isomerase (EC 5.3.1.9). Genes: pgi (BSR29_07795, A0A1Q5PJT1)
  alpha-D-glucose 6-phosphate = beta-D-fructose 6-phosphate [RHEA:11816]
Step 3 of 4: diphosphate--fructose-6-phosphate 1-phosphotransferase (EC 2.7.1.90). Genes: pfp (BSR29_08295, A0A1Q5PJA8)
  beta-D-fructose 6-phosphate + diphosphate = beta-D-fructose 1,6-bisphosphate + phosphate + H(+) [RHEA:13613]
Step 4 of 4: fructose-bisphosphate aldolase (EC 4.1.2.13). Genes: BSR29_05435 (A0A1Q5PLK4)
  beta-D-fructose 1,6-bisphosphate = D-glyceraldehyde 3-phosphate + dihydroxyacetone phosphate [RHEA:14729]

Sub-pathway: D-glyceraldehyde 3-phosphate from glycerone phosphate
Step 1 of 1: triose-phosphate isomerase (EC 5.3.1.1). Genes: tpiA (BSR29_04450, A0A1Q5PNF7)
  D-glyceraldehyde 3-phosphate = dihydroxyacetone phosphate [RHEA:18585]

Sub-pathway: pyruvate from D-glyceraldehyde 3-phosphate
Step 2 of 5: phosphoglycerate kinase (EC 2.7.2.3). Genes: pgk (BSR29_04445, A0A1Q5PNH4)
  (2R)-3-phosphoglycerate + ATP = (2R)-3-phospho-glyceroyl phosphate + ADP [RHEA:14801]
Step 3 of 5: phosphoglycerate mutase (2,3-diphosphoglycerate-dependent) (EC 5.4.2.11); phosphoglycerate mutase (2,3-diphosphoglycerate-independent) (EC 5.4.2.12). Genes: gpmA (BSR29_06930, A0A1Q5PK19)
  (2R)-2-phosphoglycerate = (2R)-3-phosphoglycerate [RHEA:15901]
Step 4 of 5: phosphopyruvate hydratase (EC 4.2.1.11). Genes: eno (BSR29_08065, A0A1Q5PJT4)
  (2R)-2-phosphoglycerate = phosphoenolpyruvate + H2O [RHEA:10164]
Step 5 of 5: pyruvate kinase (EC 2.7.1.40). Genes: BSR29_04235 (A0A1Q5PNC7)
  pyruvate + ATP = phosphoenolpyruvate + ADP + H(+) [RHEA:18157]
